Organism: Tripterygium wilfordii
Source: MapMan bin assignment (PLAZA 5.0)

A1 (16):
TWI74G1132, TWI14G1213, TWI59G1000, TWI12G0174, TWI18G1106, TWI23G0289, TWI15G1053, TWI23G0016, TWI59G0249, TWI38G0967, TWI15G0207, TWI18G1170, TWI60G0960, TWI12G0255, TWI18G0503, TWI75G1446

A2 (21):
TWI09G1048, TWI09G1291, TWI14G0447, TWI15G1131, TWI32G0582, TWI34G1941, TWI36G0323, TWI36G0657, TWI36G1220, TWI36G1495, TWI38G0316, TWI38G0331, TWI38G1451, TWI56G0156, TWI56G1004, TWI56G1106, TWI56G1452, TWI56G1476, TWI59G1017, TWI63G0522, TWI63G0982

C (6):
TWI34G1655, TWI39G0881, TWI60G1523, TWI75G1197, TWI79G0201, TWI79G0375

D (12):
TWI09G0855 TWI12G0490 TWI12G0701 TWI15G0943 TWI31G0697 TWI34G1519 TWI56G0594 TWI59G0526 TWI59G1192 TWI73G0383 TWI73G1219 TWI81G0885

MapMan bin: Lipid metabolism > lipid degradation > phospholipase activities
Identifier: 5.7.2
Parent bin: Lipid metabolism > lipid degradation
Child terms with annotated genes: Lipid metabolism > lipid degradation > phospholipase activities > phospholipase A1 activities (16); Lipid metabolism > lipid degradation > phospholipase activities > phospholipase A2 activities (21); Lipid metabolism > lipid degradation > phospholipase activities > phospholipase C activities (6); Lipid metabolism > lipid degradation > phospholipase activities > phospholipase D activities (12)
